Molybdopterin biosynthesis in Salegentibacter flavus

Class: Cofactor biosynthesis. Proteins placed by automatic annotation (unreviewed entries).

Member: molybdopterin molybdotransferase (EC 2.10.1.1). Genes: SAMN05660413_02798 (A0A1I5CC22)
  adenylyl-molybdopterin + molybdate = Mo-molybdopterin + AMP + H(+) [RHEA:35047]
Member: GTP 3',8-cyclase (EC 4.1.99.22). Genes: SAMN05660413_02797 (A0A1I5CC00)
  GTP + AH2 + S-adenosyl-L-methionine = (8S)-3',8-cyclo-7,8-dihydroguanosine 5'-triphosphate + 5'-deoxyadenosine + L-methionine + A + H(+) [RHEA:49576]
Other members. Genes: SAMN05660413_02796 (A0A1I5CBC1)
